MapMan bin: Phytohormone action > jasmonic acid > conjugation and degradation
Species: Panicum hallii
Database: MapMan bin assignment (PLAZA 5.0)
Identifier: 11.7.3
Parent bin: Phytohormone action > jasmonic acid
Child terms with annotated genes: Phytohormone action > jasmonic acid > conjugation and degradation > jasmonoyl-amino acid synthetase (JAR1) (6); Phytohormone action > jasmonic acid > conjugation and degradation > jasmonoyl-amino acid carboxylase (3); Phytohormone action > jasmonic acid > conjugation and degradation > jasmonoyl-amino acid hydroxylase (1)

Phytohormone action > jasmonic acid > conjugation and degradation > jasmonoyl-amino acid synthetase (JAR1) (6):
Pahal.5G524900, Pahal.3G160900, Pahal.5G525300, Pahal.5G239900, Pahal.8G200650, Pahal.5G525000

Phytohormone action > jasmonic acid > conjugation and degradation > jasmonoyl-amino acid carboxylase (3):
- Pahal.5G083000
- Pahal.3G259000
- Pahal.3G027900

Phytohormone action > jasmonic acid > conjugation and degradation > jasmonoyl-amino acid hydroxylase (1):
- Pahal.8G149800
